Organism: Sodalis glossinidius str. 'morsitans'. Proteins placed by automatic annotation (unreviewed entries).

Sub-pathway: 2-amino-4-hydroxy-6-hydroxymethyl-7,8-dihydropteridine diphosphate from 7,8-dihydroneopterin triphosphate
Step 3 of 4: dihydroneopterin aldolase (EC 4.1.2.25); 7,8-dihydroneopterin epimerase (EC 5.1.99.8). Genes: SG0256 (Q2NWE4)
  7,8-dihydroneopterin = 6-hydroxymethyl-7,8-dihydropterin + glycolaldehyde [RHEA:10540]
  7,8-dihydroneopterin = 7,8-dihydromonapterin [RHEA:45328]

Sub-pathway: 7,8-dihydrofolate from 2-amino-4-hydroxy-6-hydroxymethyl-7,8-dihydropteridine diphosphate and 4-aminobenzoate
Step 1 of 2: dihydropteroate synthase (EC 2.5.1.15). Genes: SG0372 (Q2NW28)
  (7,8-dihydropterin-6-yl)methyl diphosphate + 4-aminobenzoate = 7,8-dihydropteroate + diphosphate [RHEA:19949]
Step 2 of 2: tetrahydrofolate synthase (EC 6.3.2.17); dihydrofolate synthase (EC 6.3.2.12). Genes: SG1616 (Q2NSI4)
  (6S)-5,6,7,8-tetrahydrofolyl-(gamma-L-Glu)(n) + L-glutamate + ATP = (6S)-5,6,7,8-tetrahydrofolyl-(gamma-L-Glu)(n+1) + ADP + phosphate + H(+) [RHEA:10580]
  7,8-dihydropteroate + L-glutamate + ATP = 7,8-dihydrofolate + ADP + phosphate + H(+) [RHEA:23584]
  10-formyltetrahydrofolyl-(gamma-L-Glu)(n) + L-glutamate + ATP = 10-formyltetrahydrofolyl-(gamma-L-Glu)(n+1) + ADP + phosphate + H(+) [RHEA:51904]
  (6R)-5,10-methylenetetrahydrofolyl-(gamma-L-Glu)(n) + L-glutamate + ATP = (6R)-5,10-methylenetetrahydrofolyl-(gamma-L-Glu)(n+1) + ADP + phosphate + H(+) [RHEA:51912]

Sub-pathway: 5,6,7,8-tetrahydrofolate from 7,8-dihydrofolate
Step 1 of 1: dihydrofolate reductase (EC 1.5.1.3). Genes: SG0421 (Q2NVX9)
  (6S)-5,6,7,8-tetrahydrofolate + NADP(+) = 7,8-dihydrofolate + NADPH + H(+) [RHEA:15009]

Not placed at a step:
Other members. Genes: SG0489 (Q2NVR1)

Pathway: tetrahydrofolate biosynthesis (cofactor biosynthesis) in Sodalis glossinidius str. 'morsitans'.
